Organism: Xylaria flabelliformis. Proteins placed by automatic annotation (unreviewed entries).

Member: galactokinase (EC 2.7.1.6). Genes: FHL15_001061 (A0A553ICC6)
  alpha-D-galactose + ATP = alpha-D-galactose 1-phosphate + ADP + H(+) [RHEA:13553]
Member: UDP-glucose--hexose-1-phosphate uridylyltransferase (EC 2.7.7.12). Genes: FHL15_002301 (A0A553I9W1)
  alpha-D-galactose 1-phosphate + UDP-alpha-D-glucose = alpha-D-glucose 1-phosphate + UDP-alpha-D-galactose [RHEA:13989]
Member: UDP-glucose 4-epimerase (EC 5.1.3.2). Genes: FHL15_001012 (A0A553IDT6)
  UDP-alpha-D-glucose = UDP-alpha-D-galactose [RHEA:22168]

Pathway: galactose metabolism (carbohydrate metabolism) in Xylaria flabelliformis.
